Organism: Beta vulgaris subsp. vulgaris
Source: MapMan bin assignment (MapMan store resource 534)

Genes assigned to this bin (2):
- bv1_014210_ozes
- bv2_038230_uakr

MapMan bin: Protein modification > glycosylation > N-linked glycosylation > oligosaccharyl transferase (OST) complex > component OST1
Identifier: 18.1.1.5.1
Parent bin: Protein modification > glycosylation > N-linked glycosylation > oligosaccharyl transferase (OST) complex
